Transport in Eubacterium uniforme ATCC 35992
Subsystem of EMBL GEMs Eubacterium uniforme ATCC 35992, a genome-scale metabolic model of Eubacterium uniforme ATCC 35992. It holds 41 reactions and 42 genes.
The model file names no subsystems; reactions are grouped by the subsystem or pathway that their identifiers have in BiGG, VMH, KEGG or MetaCyc, so a group may be only a fragment of its pathway.

reaction | equation | compartment | EC | gene rule | PMID
L arabinitol transport via passive diffusion | L Arabinitol [extracellular space] ⇌ L Arabinitol [cytosol] | several | - | - | -
4 aminobenzoate extracellular to cytosol | 4-Aminobenzoate [extracellular space] ⇌ 4-Aminobenzoate [cytosol] | several | - | - | -
N acetyl D mannosamine proton symport | N-Acetyl-D-mannosamine [extracellular space] + H+ [extracellular space] → N-Acetyl-D-mannosamine [cytosol] + H+ [cytosol] | several | - | - | -
Butanesulfonate transport via ABC system | ATP [cytosol] + H2O [cytosol] + Butanesulfonate [extracellular space] → ADP [cytosol] + H+ [cytosol] + Phosphate [cytosol] + Butanesulfonate [cytosol] | several | - | - | -
Cadmium transport out via ABC system | ATP [cytosol] + Cadmium [cytosol] + H2O [cytosol] → ADP [cytosol] + H+ [cytosol] + Phosphate [cytosol] + Cadmium [extracellular space] | several | 3.6.3.46 | WP_078765783.1 or WP_078766487.1 | -
Cadminum transport out via antiport | Cadmium [cytosol] + H+ [extracellular space] + Potassium [extracellular space] → H+ [cytosol] + Potassium [cytosol] + Cadmium [extracellular space] | several | - | WP_078766215.1 | -
Chloride transport via proton antiport (2:1) (periplasm) | H+ [cytosol] + 2 Chloride [extracellular space] ⇌ 2 Chloride [cytosol] + H+ [extracellular space] | several | - | - | -
Copper export via ATPase | ATP [cytosol] + Cu2+ [cytosol] + H2O [cytosol] → ADP [cytosol] + H+ [cytosol] + Phosphate [cytosol] + Cu2+ [extracellular space] | several | 3.6.3.4 | WP_078765420.1 | -
Cys Gly transport in via symport | Cys-Gly [extracellular space] + H+ [extracellular space] → Cys-Gly [cytosol] + H+ [cytosol] | several | - | - | -
Iron (II) transport via ABC system | ATP [cytosol] + H2O [cytosol] + Fe2+ [extracellular space] → ADP [cytosol] + Fe2+ [cytosol] + H+ [cytosol] + Phosphate [cytosol] | several | - | WP_078765103.1 or WP_078765896.1 or WP_078765919.1 or (WP_078765919.1 and WP_078766508.1) | -
D-fructose transport via PEP:Pyr PTS | Phosphoenolpyruvate [cytosol] + D-Fructose [extracellular space] → D-Fructose 1-phosphate [cytosol] + Pyruvate [cytosol] | several | - | - | -
Glucan transport via ATP transporter | ATP [cytosol] + H2O [cytosol] + Beta-1,3/1,4-glucan (Barley, n=6, Glc beta1->3,4 Glc) [extracellular space] → ADP [cytosol] + H+ [cytosol] + Phosphate [cytosol] + Beta-1,3/1,4-glucan (Barley, n=6, Glc beta1->3,4 Glc) [cytosol] | several | - | - | -
Glucan transport via ATP transporter | ATP [cytosol] + H2O [cytosol] + Beta-1,3/1,4-glucan (Barley, n=4, Glc beta1->3,4 Glc) [extracellular space] → ADP [cytosol] + H+ [cytosol] + Phosphate [cytosol] + Beta-1,3/1,4-glucan (Barley, n=4, Glc beta1->3,4 Glc) [cytosol] | several | - | - | -
Glycine betaine transport via proton symport, reversible | Glycine betaine [extracellular space] + H+ [extracellular space] ⇌ Glycine betaine [cytosol] + H+ [cytosol] | several | - | - | -
Potassium transport via uniport (facilitated diffusion) | Potassium [extracellular space] → Potassium [cytosol] | several | - | WP_078766463.1 | -
Laminoribiose transport via ABC-transporter | ATP [cytosol] + H2O [cytosol] + Laminaribiose [extracellular space] → ADP [cytosol] + H+ [cytosol] + Phosphate [cytosol] + Laminaribiose [cytosol] | several | - | - | -
Malate HNa lactate antiporter | L-Lactate [cytosol] + Sodium [cytosol] + 2 H+ [extracellular space] + L-Malate [extracellular space] → 2 H+ [cytosol] + L-Malate [cytosol] + L-Lactate [extracellular space] + Sodium [extracellular space] | several | - | WP_078765576.1 | -
Maltose transport via ABC system | ATP [cytosol] + H2O [cytosol] + Maltose [extracellular space] → ADP [cytosol] + H+ [cytosol] + Maltose [cytosol] + Phosphate [cytosol] | several | 3.6.3.19 | WP_078766745.1 and WP_078766746.1 and WP_078766751.1 | -
MALTHPabc | ATP [cytosol] + H2O [cytosol] + Maltoheptaose [extracellular space] → ADP [cytosol] + H+ [cytosol] + Maltoheptaose [cytosol] + Phosphate [cytosol] | several | - | - | -
L-methionine transport via ABC system | ATP [cytosol] + H2O [cytosol] + L-Methionine [extracellular space] → ADP [cytosol] + H+ [cytosol] + L-Methionine [cytosol] + Phosphate [cytosol] | several | - | (WP_078765938.1 and WP_078765939.1 and WP_078765940.1) or (WP_078766530.1 and WP_078766531.1 and WP_078767017.1 and WP_078767018.1 and WP_078767020.1) | -
Magnesium transport in/out via permease (no H+) | Magnesium [extracellular space] → Magnesium [cytosol] | several | - | WP_078765521.1 or WP_078766865.1 | -
O-antigen unit (O5) translocase | H+ [periplasm] + Undecaprenyl diphosphate galactose-rhamnose-mannose-abequose-acetyl [cytosol] → H+ [cytosol] + Undecaprenyl diphosphate galactose-rhamnose-mannose-abequose-acetyl [periplasm] | several | - | - | -
O-antigen unit (O5) translocase | Undecaprenyl diphosphate galactose-rhamnose-mannose-abequose-acetyl [periplasm] → Undecaprenyl diphosphate galactose-rhamnose-mannose-abequose-acetyl [extracellular space] | several | - | - | -
PACt2r | H+ [extracellular space] + Phenylacetic acid [extracellular space] ⇌ H+ [cytosol] + Phenylacetic acid [cytosol] | several | - | - | -
Pdima translocase | Phthiocerol dimycocerosate A (Mtb) [cytosol] → Phthiocerol dimycocerosate A (Mtb) [extracellular space] | several | - | - | -
Phosphate transport in/out via three Na+ symporter | 3 Sodium [extracellular space] + Phosphate [extracellular space] → 3 Sodium [cytosol] + Phosphate [cytosol] | several | - | WP_078765283.1 | -
D-ribose transport via ABC system | ATP [cytosol] + H2O [cytosol] + D-Ribose [extracellular space] → ADP [cytosol] + H+ [cytosol] + Phosphate [cytosol] + D-Ribose [cytosol] | several | 3.6.3.17 | WP_078765637.1 and WP_078765638.1 and WP_078765642.1 and WP_078765726.1 | -
Ferredoxin:NAD oxidoreductase ( 2 protons traslocation) | 3 H+ [cytosol] + NAD+ [cytosol] + Ferredoxin (reduced form 4:2) [cytosol] → NADH [cytosol] + 2 H+ [extracellular space] + Ferredoxin (oxidized form 4:2) [cytosol] | several | - | WP_078765032.1 and WP_078765033.1 and WP_078765034.1 and WP_078765035.1 and WP_078765036.1 and WP_078765037.1 | -
Sulfate transport in via proton symport | H+ [extracellular space] + Sulfate [extracellular space] → H+ [cytosol] + Sulfate [cytosol] | several | - | WP_078765261.1 | -
Sulfur diffusion | Sulfur [extracellular space] ⇌ Sulfur [cytosol] | several | - | none (spontaneous) | -
Tetradecanoate transport via proton symport | H+ [periplasm] + Tetradecanoate (n-C14:0) [periplasm] → H+ [cytosol] + Tetradecanoate (n-C14:0) [cytosol] | several | - | - | -
L valine reversible transport via proton symport | H+ [extracellular space] + L-Valine [extracellular space] ⇌ H+ [cytosol] + L-Valine [cytosol] | several | - | - | -
Xylotriose ABC transport | ATP [cytosol] + H2O [cytosol] + Xylotriose [extracellular space] → ADP [cytosol] + H+ [cytosol] + Phosphate [cytosol] + Xylotriose [cytosol] | several | - | - | -
D-xylose transport via ABC system | ATP [cytosol] + H2O [cytosol] + D-Xylose [extracellular space] → ADP [cytosol] + H+ [cytosol] + Phosphate [cytosol] + D-Xylose [cytosol] | several | - | WP_078767107.1 and WP_078767131.1 and WP_078767132.1 | -
Xylobiose ABC transport | ATP [cytosol] + H2O [cytosol] + Xylobiose [extracellular space] → ADP [cytosol] + H+ [cytosol] + Phosphate [cytosol] + Xylobiose [cytosol] | several | - | - | -
Calcium efflux  via ABC system | ATP [cytosol] + Calcium [cytosol] + H2O [cytosol] → ADP [cytosol] + H+ [cytosol] + Phosphate [cytosol] + Calcium [extracellular space] | several | 3.6.3, 3.6.3.8 | WP_078766861.1 | -
Citrate transport in via Ca complex | Calcium [extracellular space] + Citrate [extracellular space] + H+ [extracellular space] → Calcium [cytosol] + Citrate [cytosol] + H+ [cytosol] | several | - | - | -
Citrate transport in via Zn complex | Citrate [extracellular space] + H+ [extracellular space] + Zinc [extracellular space] → Citrate [cytosol] + H+ [cytosol] + Zinc [cytosol] | several | - | - | -
Zinc transport out via antiport | Zinc [cytosol] + H+ [extracellular space] + Potassium [extracellular space] → H+ [cytosol] + Potassium [cytosol] + Zinc [extracellular space] | several | - | WP_078766215.1 | -
Cobalt transport via ABC system | ATP [cytosol] + H2O [cytosol] + Co2+ [extracellular space] → ADP [cytosol] + Co2+ [cytosol] + H+ [cytosol] + Phosphate [cytosol] | several | - | WP_078765317.1 and WP_078765319.1 and WP_078765321.1 | -
Cobalt (Co+2) transport via diffusion (extracellular to cytoplasm) | Co2+ [cytosol] ⇌ Co2+ [extracellular space] | several | - | WP_078766865.1 | -

Genes: WP_078766861.1, WP_078765783.1, WP_078766487.1, WP_078766215.1, WP_078765317.1, WP_078765319.1, WP_078765321.1, WP_078766865.1, WP_078765420.1, WP_078765103.1, WP_078765896.1, WP_078765919.1, WP_078766508.1, WP_078766463.1, WP_078765576.1, WP_078766745.1, WP_078766746.1, WP_078766751.1, WP_078765938.1, WP_078765939.1, WP_078765940.1, WP_078766530.1, WP_078766531.1, WP_078767017.1, WP_078767018.1, WP_078767020.1, WP_078765521.1, WP_078765283.1, WP_078765637.1, WP_078765638.1, WP_078765642.1, WP_078765726.1, WP_078765032.1, WP_078765033.1, WP_078765034.1, WP_078765035.1, WP_078765036.1, WP_078765037.1, WP_078765261.1, WP_078767107.1, WP_078767131.1, WP_078767132.1